MapMan bin: Redox homeostasis > ascorbate-based redox regulation > ascorbate metabolism > L-galactose biosynthesis pathway > phosphomannomutase (PMM)
Species: Ceratophyllum demersum
Database: MapMan bin assignment (PLAZA 5.0)
Identifier: 10.5.6.1.2
Parent bin: Redox homeostasis > ascorbate-based redox regulation > ascorbate metabolism > L-galactose biosynthesis pathway

Genes assigned to this bin (2):
- CDE05G2621
- CDE08G1212
